D-alanine biosynthesis in Halarcobacter mediterraneus

Class: Amino-acid biosynthesis. Proteins placed by automatic annotation (unreviewed entries).

Sub-pathway: D-alanine from L-alanine
Step 1 of 1: alanine racemase (EC 5.1.1.1). Genes: CP965_10040 (A0A4Q1ATQ3)
  L-alanine = D-alanine [RHEA:20249]
